Pathway: Integrated stress response (ISR) signaling pathway - Auritidibacter ignavus
KEGG pathway aig04156
Organism: Auritidibacter ignavus (Prokaryotes > Bacteria > Actinomycetota > Auritidibacter)
The steps and any description are KEGG's general ones. This genome's genes are matched to them by orthology.
Only part of this genome's gene assignments is listed here.
Class: Cellular Processes > Cell growth and death

[Genes]
dnaK (QDX25_11600): molecular chaperone DnaK [K04043]
groL (QDX25_06850): chaperonin GroEL [K04077; EC 5.6.1.7]
groL (QDX25_12560): chaperonin GroEL [K04077; EC 5.6.1.7]
